Protoheme biosynthesis in Thermogutta terrifontis

Class: Porphyrin-containing compound metabolism. Proteins placed by automatic annotation (unreviewed entries).

Sub-pathway: protoheme from protoporphyrin-IX
Step 1 of 1: protoporphyrin ferrochelatase (EC 4.98.1.1); coproporphyrin ferrochelatase (EC 4.99.1.9). Genes: hemH (THTE_1243, A0A286RD03)
  heme b + 2 H(+) = protoporphyrin IX + Fe(2+) [RHEA:22584]
  Fe-coproporphyrin III + 2 H(+) = coproporphyrin III + Fe(2+) [RHEA:49572]

Not placed at a step:
Member: coproporphyrinogen III oxidase (coproporphyrin-forming) (EC 1.3.3.15). Genes: THTE_0437 (A0A286RAQ8)
  coproporphyrinogen III + 3 O2 = coproporphyrin III + 3 H2O2 [RHEA:43436]
